# Vesicle trafficking > post-Golgi trafficking > vesicle tethering > RAB-GTPase activation > RAB-GTPase-activating protein (RAB-GAP)

Organism: Trochodendron aralioides
Source: MapMan bin assignment (PLAZA 5.0)

Genes assigned to this bin (24):
TAR362G0066 TAR362G0635 TAR362G1010 TAR363G0001 TAR369G0283 TAR369G1035 TAR374G0982 TAR375G0670 TAR622G1226 TAR623G0446 TAR624G0789 TAR625G0037 TAR625G0715 TAR626G1600 TAR626G1812 TAR627G0952 TAR629G0803 TAR633G0345 TAR633G0459 TAR633G0590 TAR636G0771 TAR636G1024 TAR636G2868 TAR636G2912

Identifier: 22.3.4.2.1
Parent bin: Vesicle trafficking > post-Golgi trafficking > vesicle tethering > RAB-GTPase activation
